Organism: Periconia macrospinosa. Proteins placed by automatic annotation (unreviewed entries).

Sub-pathway: alpha-D-mannose 1-phosphate from D-fructose 6-phosphate
Step 1 of 2: mannose-6-phosphate isomerase (EC 5.3.1.8). Genes: DM02DRAFT_611293 (A0A2V1E2X4), DM02DRAFT_666898 (A0A2V1E9D3)
  D-mannose 6-phosphate = D-fructose 6-phosphate [RHEA:12356]
Step 2 of 2: phosphomannomutase (EC 5.4.2.8). Genes: DM02DRAFT_640351 (A0A2V1E0J0)
  alpha-D-mannose 1-phosphate = D-mannose 6-phosphate [RHEA:11140]

Sub-pathway: GDP-alpha-D-mannose from alpha-D-mannose 1-phosphate (GTP route)
Step 1 of 1: mannose-1-phosphate guanylyltransferase (EC 2.7.7.13). Genes: DM02DRAFT_618128 (A0A2V1DAK9)
  alpha-D-mannose 1-phosphate + GTP + H(+) = GDP-alpha-D-mannose + diphosphate [RHEA:15229]

Pathway: GDP-alpha-D-mannose biosynthesis (nucleotide-sugar biosynthesis) in Periconia macrospinosa.
